AMP biosynthesis via de novo pathway in Thermodesulfobium acidiphilum

Class: Purine metabolism. Proteins placed by automatic annotation (unreviewed entries).

Sub-pathway: AMP from IMP
Step 1 of 2: adenylosuccinate synthase (EC 6.3.4.4). Genes: purA (TDSAC_0951, A0A2R4W0R4)
  IMP + L-aspartate + GTP = N(6)-(1,2-dicarboxyethyl)-AMP + GDP + phosphate + 2 H(+) [RHEA:15753]
Step 2 of 2: adenylosuccinate lyase (EC 4.3.2.2). Genes: TDSAC_0110 (A0A2R4VY98)
  N(6)-(1,2-dicarboxyethyl)-AMP = fumarate + AMP [RHEA:16853]
  (2S)-2-[5-amino-1-(5-phospho-beta-D-ribosyl)imidazole-4-carboxamido]succinate = 5-amino-1-(5-phospho-beta-D-ribosyl)imidazole-4-carboxamide + fumarate [RHEA:23920]
